# Lipid metabolism > lipid trafficking > endoplasmic reticulum-plastid lipid transfer > TGD lipid importer complex > permease component TGD1

Organism: Citrus clementina
Source: MapMan bin assignment (PLAZA 5.0)

Genes assigned to this bin (1):
- LOC18048072 (protein TRIGALACTOSYLDIACYLGLYCEROL 1, chloroplastic)

Identifier: 5.8.2.2.1
Parent bin: Lipid metabolism > lipid trafficking > endoplasmic reticulum-plastid lipid transfer > TGD lipid importer complex
